EMBL GEMs Microbacterium luticocti DSM 19459: TCA cycle
Organism: Microbacterium luticocti DSM 19459
3 reactions and 5 genes.
The model file names no subsystems; reactions are grouped by the subsystem or pathway that their identifiers have in BiGG, VMH, KEGG or MetaCyc, so a group may be only a fragment of its pathway.

reaction | equation | compartment | EC | gene rule | PMID
PC: Pyruvate carboxylase | ATP + Bicarbonate + Pyruvate => ADP + H+ + Oxaloacetate + Phosphate | cytosol | 6.4.1.1 | WP_029145146.1 or WP_036284182.1 | -
PDHcr: Pyruvate dehydrogenase (dihydrolipoamide dehydrogenase) reversible | Nicotinamide adenine dinucleotide + Dihydrolipoamide => H+ + Nicotinamide adenine dinucleotide - reduced + Lipoamide | cytosol | 1.8.1.4 | WP_029145151.1 or (WP_029146056.1 and WP_029146480.1) | -
AKGDa: Oxoglutarate dehydrogenase (lipoamide) | 2-Oxoglutarate + H+ + Lipoamide <=> CO2 + S Succinyldihydrolipoamide | cytosol | 1.2.4.2 | - | -